Pyridoxal phosphate biosynthesis in Candidatus Fokinia solitaria

Genome GCF_003072485.1 (Alphaproteobacteria); 1 of 8 orthologous groups present.

- pdxK, Pyridoxal/pyridoxine/pyridoxamine kinase (COG2240; EC 2.7.1.35): Fsol_RS03405 (WP_158521646.1, 292 aa)
Not found in this genome: PdxB (COG1052), dxs (COG1154), pdxA (COG1995), pdxJ (COG0854), pdxH (COG0259), SNZ1 (COG0214), SNZ2 (COG0311)
